Organism: Sandaracinus amylolyticus DSM 53668, genome GCF_000737325.1 (Myxococcota); 15 of 25 orthologous groups of one pathway present.

- TssA, Type VI secretion system cap component TssA/VasJ/EvfE, contains ImpA_N domain (COG3515): DB32_RS29200 (WP_053235926.1, 525 aa)
- TssB, Type VI secretion system sheath component TssB/VipA/Hcp2 (COG3516): DB32_RS29205 (WP_053235927.1, 164 aa)
- TssC, Type VI secretion system sheath component TssC/VipB (COG3517): DB32_RS29210 (WP_053235928.1, 499 aa)
- TssD, Type VI secretion system tube protein TssD/Hcp (COG3157): DB32_RS29135 (WP_053235913.1, 167 aa)
- TssE, Type VI secretion system baseplate component TssE (COG3518): DB32_RS29140 (WP_157069521.1, 114 aa)
- TssF, Type VI secretion system baseplate component TssF/VasA (COG3519): DB32_RS29145 (WP_053235915.1, 582 aa)
- TssG, Type VI secretion system baseplate component TssG (COG3520): DB32_RS29150 (WP_053235916.1, 329 aa)
- TssI, Type VI secretion system spike component VgrG/TssI (COG3501): DB32_RS02790 (WP_157068651.1, 981 aa), DB32_RS29220 (WP_053235930.1, 889 aa)
- TssJ, Type VI secretion system outer membrane lipoprotein TssJ/VasD/EvfM/SciN (COG3521): DB32_RS29175 (WP_053235921.1, 183 aa)
- TssK, Type VI secretion system baseplate component TssK/ImpJ/VasE (COG3522): DB32_RS29180 (WP_053235922.1, 460 aa)
- TssL, Type VI secretion system membrane component TssL/VasF/DotU (COG3455): DB32_RS29185 (WP_053235923.1, 216 aa)
- TssM, Type VI secretion system membrane component TssM/ImcF/VasK (COG3523): DB32_RS29190 (WP_053235924.1, 1217 aa)
- Fha1, Type VI secretion system component, contains N-terminal FHA domain (COG3456): DB32_RS29160 (WP_053235918.1, 436 aa)
- TagF, Type VI secretion system regulator TagF/ImpM/SciT (COG3913): DB32_RS29195 (WP_053235925.1, 301 aa)
- Tsi6, T6SS-secreted toxin Tsi6 of the Tse6-Tsi6 toxin-antitoxin module (COG6043): DB32_RS29235 (WP_169791599.1, 960 aa)
Not found in this genome: TssN (COG6047), TssO (COG6048), PAAR (COG4104), TagJ (COG4455), TagO (COG6040), Tai4 (COG6045), Tsi6 (COG6042), TsiV (COG6046), Tae4 (COG6044), VasL (COG6041)

Pathway or system: Type VI secretion system.
